Organism: Crassaminicella indica 143-21, genome GCF_019203185.1 (Clostridia); 2 of 3 orthologous groups of one pathway present.

- ThrB, Homoserine kinase (COG0083; EC 2.7.1.39): KVH43_RS06210 (WP_218283963.1, 293 aa)
  L-homoserine + ATP = O-phospho-L-homoserine + ADP + H(+)
- ThrC, Threonine synthase (COG0498; EC 4.2.3.1): KVH43_RS01355 (WP_218283144.1, 498 aa)
  O-phospho-L-homoserine + H2O = L-threonine + phosphate
Not found in this genome: SrkA (COG2334)

Pathway or system: Threonine biosynthesis.
